Pathway: Phagosome - Oncorhynchus clarkii lewisi (westslope cutthroat trout)
KEGG pathway ocla04145
Organism: Oncorhynchus clarkii lewisi (westslope cutthroat trout) (Eukaryotes > Animals > Fishes > other Teleostei)
Derived from the reference map by orthology, which does not show that the pathway is active here.
Class: Cellular Processes > Transport and catabolism

Phagocytosis is the process of taking in relatively large particles by a cell, and is a central mechanism in the tissue remodeling, inflammation, and defense against infectious agents. A phagosome is formed when the specific receptors on the phagocyte surface recognize ligands on the particle surface. After formation, nascent phagosomes progressively acquire digestive characteristics. This maturation of phagosomes involves regulated interaction with the other membrane organelles, including recycling endosomes, late endosomes and lysosomes. The fusion of phagosomes and lysosomes releases toxic products that kill most bacteria and degrade them into fragments. However, some bacteria have strategies to escape the bactericidal mechanisms associated with phagocytosis and survive within host phagocytes.

[Interactions and regulation (reference wiring, genes placed by orthology)]
- 139368224 [RAB5C]/139421169 [RAB5C] binds 139378904 [PIK3C3].
- The complex of dync1h1 group (dync1h1, dync2h1, dync1i1b, dync1li1, 139376284 [DYNC1I], 139380441 [DYNC1I], 139386935 [DYNC1I], 139391907 [DYNC1I], 139396421 [DYNC1I], 139396475 [DYNC1I], 139398076 [DYNC1I], 139384982 [DYNC1LI], 139405699 [DYNC1LI], 139411374 [DYNC1LI]) + 139371062 [RAB7A]/139371231 [RAB7A]/139390182 [RAB7A] + 139382926 [RILP] binds the complex of 139368460 [TUBA] group (139368460 [TUBA], 139368461 [TUBA], 139370995 [TUBA], 139370996 [TUBA], 139370997 [TUBA], 139372932 [TUBA], 139372933 [TUBA], 139372960 [TUBA], 139372961 [TUBA], 139373704 [TUBA], 139380985 [TUBA], 139380986 [TUBA], 139380988 [TUBA], 139382516 [TUBA], 139387911 [TUBA], 139388039 [TUBA], 139404887 [TUBA], 139404893 [TUBA], 139405535 [TUBA], 139405536 [TUBA], 139412803 [TUBA], 139412805 [TUBA], 139413604 [TUBA], 139416694 [TUBA], 139416775 [TUBA], 139416776 [TUBA], 139421851 [TUBA], 139422689 [TUBA]) + tubb6 group (tubb6, tubb4ba, 139365056 [TUBB], 139365057 [TUBB], 139366214 [TUBB], 139371414 [TUBB], 139373278 [TUBB], 139373441 [TUBB], 139376139 [TUBB], 139381678 [TUBB], 139384791 [TUBB], 139387206 [TUBB], 139389882 [TUBB], 139390568 [TUBB], 139392438 [TUBB], 139410785 [TUBB], 139411519 [TUBB], 139413107 [TUBB], 139420700 [TUBB], 139421527 [TUBB], 139421529 [TUBB], 139424297 [TUBB]).
- 139368460 [TUBA] group binds tubb6 group.

[Genes]
- 139378904: phosphatidylinositol 3-kinase catalytic subunit type 3 isoform X1 [K00914; EC 2.7.1.137]
- 139380872: 1-phosphatidylinositol 3-phosphate 5-kinase-like isoform X1 [K00921; EC 2.7.1.150]
- 139400387: 1-phosphatidylinositol 3-phosphate 5-kinase-like isoform X1 [K00921; EC 2.7.1.150]
- 139375876: phosphatidylinositol 4,5-bisphosphate 3-kinase catalytic subunit alpha isoform-like [K00922; EC 2.7.1.153]
- 139379531: phosphatidylinositol 4,5-bisphosphate 3-kinase catalytic subunit alpha isoform [K00922; EC 2.7.1.153]
- 139382907: phosphatidylinositol 4,5-bisphosphate 3-kinase catalytic subunit beta isoform-like [K00922; EC 2.7.1.153]
- 139385608: phosphatidylinositol 4,5-bisphosphate 3-kinase catalytic subunit beta isoform-like [K00922; EC 2.7.1.153]
- 139386701: phosphatidylinositol 4,5-bisphosphate 3-kinase catalytic subunit alpha isoform-like [K00922; EC 2.7.1.153]
- 139409298: phosphatidylinositol 4,5-bisphosphate 3-kinase catalytic subunit alpha isoform isoform X1 [K00922; EC 2.7.1.153]
- pik3cd (139416540): phosphatidylinositol 4,5-bisphosphate 3-kinase catalytic subunit delta isoform isoform X1 [K00922; EC 2.7.1.153]
- 139369859: alkaline phosphatase-like [K01077; EC 3.1.3.1]
- 139371168: alkaline phosphatase-like [K01077; EC 3.1.3.1]
- alp3 (139385755): alkaline phosphatase, tissue-nonspecific isozyme [K01077; EC 3.1.3.1]
- 139399945: intestinal-type alkaline phosphatase-like [K01077; EC 3.1.3.1]
- 139413447: alkaline phosphatase-like [K01077; EC 3.1.3.1]
- alpi.1 (139414876): alkaline phosphatase, intestinal, tandem duplicate 1 [K01077; EC 3.1.3.1]
- alpi.2 (139414885): intestinal-type alkaline phosphatase [K01077; EC 3.1.3.1]
- 139374961: cathepsin B-like [K01363; EC 3.4.22.1]
- ctsba (139383794): cathepsin B [K01363; EC 3.4.22.1]
- 139369660: procathepsin L-like [K01365; EC 3.4.22.15]
- ctsl.1 (139375388): cathepsin L.1 [K01365; EC 3.4.22.15]
- cts12 (139407622): digestive cysteine proteinase 2 [K01365; EC 3.4.22.15]
- 139408877: procathepsin L-like [K01365; EC 3.4.22.15]
- 139408878: procathepsin L-like [K01365; EC 3.4.22.15]
- 139410045: procathepsin L-like [K01365; EC 3.4.22.15]
- 139410046: procathepsin L-like [K01365; EC 3.4.22.15]
- 139410047: procathepsin L-like [K01365; EC 3.4.22.15]
- 139422770: procathepsin L-like [K01365; EC 3.4.22.15]
- 139365031: cathepsin S-like [K01368; EC 3.4.22.27]
- 139392399: cathepsin S-like [K01368; EC 3.4.22.27]
- 139364985: cathepsin K-like [K01371; EC 3.4.22.38]
- 139392405: cathepsin K-like [K01371; EC 3.4.22.38]
- 139364565: cathepsin D-like [K01379; EC 3.4.23.5]
- 139384952: cathepsin D-like isoform X1 [K01379; EC 3.4.23.5]
- 139406465: cathepsin D-like isoform X1 [K01379; EC 3.4.23.5]
- 139411785: cathepsin D-like [K01379; EC 3.4.23.5]
- 139421053: cathepsin D-like [K01379; EC 3.4.23.5]
- 139368982: matrix metalloproteinase-9-like [K01403; EC 3.4.24.35]
- 139416930: matrix metalloproteinase-9-like [K01403; EC 3.4.24.35]
- 139376211: dynamin-3-like isoform X1 [K01528; EC 3.6.5.5]
- dnm3b (139386834): dynamin-3-like [K01528; EC 3.6.5.5]
- dnm1a (139388382): dynamin-1-like isoform X1 [K01528; EC 3.6.5.5]
- 139408636: dynamin-1 isoform X1 [K01528; EC 3.6.5.5]
- 139409328: dynamin-3-like isoform X1 [K01528; EC 3.6.5.5]
- 139386551: V-type proton ATPase subunit H-like isoform X1 [K02144]
- 139366961: V-type proton ATPase catalytic subunit A-like [K02145; EC 7.1.2.2]
- 139388027: V-type proton ATPase catalytic subunit A-like [K02145; EC 7.1.2.2]
- 139418620: V-type proton ATPase catalytic subunit A-like [K02145; EC 7.1.2.2]
- 139420266: V-type proton ATPase catalytic subunit A [K02145; EC 7.1.2.2]
- 139387263: V-type proton ATPase subunit d 1-like [K02146]
- 139388582: V-type proton ATPase subunit B, brain isoform isoform X1 [K02147]
- 139405831: V-type proton ATPase subunit C 1-A [K02148]
- 139424023: V-type proton ATPase subunit C 1-A [K02148]
- 139408534: V-type proton ATPase subunit G 1-like [K02152]
- 139419425: V-type proton ATPase subunit e 1-like [K02153]
- atp6v0e2 (139424369): ATPase H+ transporting V0 subunit e2 [K02153]
- atp6v0a1a (139364679): V-type proton ATPase 116 kDa subunit a isoform X1 [K02154]
- 139366208: V-type proton ATPase 116 kDa subunit a 3-like isoform X1 [K02154]
- 139391202: V-type proton ATPase 116 kDa subunit a 3-like [K02154]
- 139408722: V-type proton ATPase 116 kDa subunit a 2-like isoform X1 [K02154]
- 139410966: V-type proton ATPase 116 kDa subunit a 2-like [K02154]
- atp6v0cb (139368174): ATPase H+ transporting V0 subunit cb [K02155]
- 139376456: V-type proton ATPase 16 kDa proteolipid subunit c [K02155]
- 139406892: V-type proton ATPase 16 kDa proteolipid subunit c [K02155]
- atp6v0ca (139420924): ATPase H+ transporting V0 subunit ca [K02155]
- 139416778: V-type proton ATPase subunit S1-like [K03662]
- 139378841: dynactin subunit 1-like isoform X1 [K04648]
- 139383799: dynactin subunit 1 isoform X1 [K04648]
- 139415920: dynactin subunit 1-like isoform X1 [K04648]
- comp (139370940): thrombospondin 2/3/4/5 [K04659]
- 139373538: thrombospondin 2/3/4/5 [K04659]
- 139376892: thrombospondin 2/3/4/5 [K04659]
- 139381332: thrombospondin 2/3/4/5 [K04659]
- 139381962: thrombospondin 2/3/4/5 [K04659]
- 139391666: thrombospondin 2/3/4/5 [K04659]
- 139391731: thrombospondin 2/3/4/5 [K04659]
- 139408875: thrombospondin 2/3/4/5 [K04659]
- 139411007: thrombospondin 2/3/4/5 [K04659]
- 139411368: thrombospondin 2/3/4/5 [K04659]
- 139422780: thrombospondin 2/3/4/5 [K04659]
- 139424557: thrombospondin 2/3/4/5 [K04659]
- 139382863: cystic fibrosis transmembrane conductance regulator-like [K05031; EC 5.6.1.6]
- 139408267: cystic fibrosis transmembrane conductance regulator-like [K05031; EC 5.6.1.6]
- 139366203: toll-like receptor 1 [K05398]
- tap1 (139365536): antigen peptide transporter 1 [K05653; EC 7.4.2.14]
- tap2t (139368089): antigen peptide transporter 2 [K05654; EC 7.4.2.14]
- 139373450: antigen peptide transporter 2-like [K05654; EC 7.4.2.14]
- 139391698: antigen peptide transporter 2-like [K05654; EC 7.4.2.14]
- 139365174: actin, non-muscle 6.2 [K05692]
- 139365175: actin, non-muscle 6.2 [K05692]
- 139365268: actin, cytoplasmic 1 [K05692]
- 139365269: actin, cytoplasmic 1-like [K05692]
- 139370025: actin, cytoplasmic 1-like [K05692]
- 139396190: actin, non-muscle 6.2 [K05692]
- 139396191: actin, non-muscle 6.2 isoform X1 [K05692]
- 139396949: actin, non-muscle 6.2 [K05692]
- 139396951: actin, non-muscle 6.2 [K05692]
- 139421675: actin, cytoplasmic 1 [K05692]
- 139424245: actin, cytoplasmic 1-like [K05692]
- 139367245: integrin beta-1-like isoform X1 [K05719]
- 139376028: integrin beta-1-like [K05719]
- 139386496: integrin beta-1-like isoform X1 [K05719]
- 139420413: integrin beta-1-like [K05719]
- syk (139408303): tyrosine-protein kinase SYK isoform X1 [K05855; EC 2.7.10.2]
- itgam.3 (139368288): integrin alpha-M isoform X1 [K06461]
- 139380378: integrin beta-2-like isoform X1 [K06464]
- 139396614: integrin beta-2-like [K06464]
- 139408895: integrin alpha-2-like [K06481]
- 139421880: integrin alpha-2-like [K06481]
- 139368516: integrin alpha-5 [K06484]
- 139370732: integrin alpha-5-like [K06484]
- 139413818: integrin alpha-5-like [K06484]
- 139416712: integrin alpha-5-like [K06484]
- 139380981: integrin alpha-V-like isoform X1 [K06487]
- 139404906: integrin alpha-V-like [K06487]
- 139405532: integrin alpha-V-like [K06487]
- 139364650: integrin beta-3-like [K06493]
- 139368210: integrin beta-3-like isoform X1 [K06493]
- 139422198: integrin beta-3-like [K06493]
- 139367285: CD63 antigen-like [K06497]
- 139380583: lysosome-associated membrane glycoprotein 1-like [K06528]
- 139405150: lysosome-associated membrane glycoprotein 1-like [K06528]
- 139380855: integrin beta-5-like isoform X1 [K06588]
- 139400740: integrin beta-5 [K06588]
- 139421554: immunoglobulin heavy chain [K06856]
- 139368460: tubulin alpha chain-like [K07374]
- 139368461: tubulin alpha-1B chain-like [K07374]
- 139370995: tubulin alpha chain-like [K07374]
- 139370996: tubulin alpha chain-like [K07374]
- 139370997: tubulin alpha-1C chain [K07374]
- 139372932: tubulin alpha chain-like isoform X1 [K07374]
- 139372933: tubulin alpha-1A chain-like [K07374]
- 139372960: tubulin alpha-1A chain-like [K07374]
- 139372961: tubulin alpha chain-like [K07374]
- 139373704: tubulin alpha chain-like [K07374]
- 139380985: tubulin alpha chain [K07374]
- 139380986: tubulin alpha chain-like [K07374]
- 139380988: tubulin alpha chain-like [K07374]
- 139382516: tubulin alpha chain-like [K07374]
- 139387911: tubulin alpha chain, testis-specific [K07374]
- 139388039: tubulin alpha chain, testis-specific-like [K07374]
- 139404887: tubulin alpha chain-like [K07374]
- 139404893: tubulin alpha chain-like [K07374]
- 139405535: tubulin alpha chain-like [K07374]
- 139405536: tubulin alpha chain-like [K07374]
- 139412803: tubulin alpha chain-like [K07374]
- 139412805: tubulin alpha chain-like [K07374]
- 139413604: tubulin alpha-1C chain-like [K07374]
- 139416694: tubulin alpha chain [K07374]
- 139416775: tubulin alpha chain [K07374]
- 139416776: tubulin alpha-1C chain [K07374]
- 139421851: tubulin alpha chain-like [K07374]
- 139422689: tubulin alpha chain-like [K07374]
- 139365056: tubulin beta-4B chain-like [K07375]
- 139365057: tubulin beta-4B chain-like [K07375]
- 139366214: tubulin beta-4B chain-like [K07375]
- tubb6 (139367227): tubulin, beta 6 class V isoform X1 [K07375]
- 139371414: tubulin beta-6 chain-like [K07375]
- 139373278: tubulin beta-4B chain-like [K07375]
- 139373441: tubulin beta chain [K07375]
- 139376139: tubulin beta-2A chain-like [K07375]
- 139381678: tubulin beta-4 chain-like [K07375]
- 139384791: tubulin beta-3 chain [K07375]
- 139387206: tubulin beta-2A chain-like isoform X1 [K07375]
- 139389882: tubulin beta-1 chain [K07375]
- 139390568: tubulin beta-4B chain-like [K07375]
- 139392438: tubulin beta chain [K07375]
- tubb4ba (139408378): tubulin beta-4B chain [K07375]
- 139410785: tubulin beta-1 chain [K07375]
- 139411519: tubulin beta-3 chain-like [K07375]
- 139413107: tubulin beta-4B chain-like [K07375]
- 139420700: tubulin beta-5 chain-like isoform X1 [K07375]
- 139421527: tubulin beta-4B chain-like [K07375]
- 139421529: tubulin beta-4B chain-like [K07375]
- 139424297: tubulin beta chain-like [K07375]
- 139394478: ras-related C3 botulinum toxin substrate 2-like [K07860]
- 139411491: ras-related protein Rab-27A-like [K07885]
- 139408264: ras-related protein Rab-27B-like [K07886]
- 139368224: ras-related protein Rab-5C [K07889]
- 139421169: ras-related protein Rab-5C-like [K07889]
- 139371062: ras-related protein rab7-like [K07897; EC 3.6.5.2]
- 139371231: ras-related protein rab7 [K07897; EC 3.6.5.2]
- 139390182: ras-related protein Rab-7a-like [K07897; EC 3.6.5.2]
- cyba (139385226): cytochrome b-245, alpha polypeptide [K08009]
- 139424395: neutrophil cytosol factor 4-like isoform X1 [K08012]
- 139409106: calreticulin-like [K08057]
- pik3r4 (139420287): phosphoinositide 3-kinase regulatory subunit 4 isoform X1 [K08333; EC 2.7.11.1]
- becn1 (139368207): beclin [K08334]
- atg7 (139413916): ubiquitin-like modifier-activating enzyme ATG7 [K08337]
- 139379017: gamma-aminobutyric acid receptor-associated protein-like [K08341]
- 139384384: gamma-aminobutyric acid receptor-associated protein-like 2 [K08341]
- 139416144: gamma-aminobutyric acid receptor-associated protein-like [K08341]
- 139421971: gamma-aminobutyric acid receptor-associated protein-like 1 [K08341]
- atg4b (139409572): cysteine protease ATG4B isoform X1 [K08342; EC 3.4.22.-]
- 139370761: syntaxin-18-like [K08492]
- 139366607: vesicle-associated membrane protein 7 [K08515]
- 139377261: vesicle-trafficking protein SEC22b-B-like [K08517]
- 139407613: vesicle-trafficking protein SEC22b-B-like [K08517]
- 139399167: protein transport protein Sec61 subunit beta-like [K09481]
- 139392424: toll-like receptor 2 type-2 [K10159]
- dync1h1 (139375414): cytoplasmic dynein 1 heavy chain 1 [K10413]
- dync2h1 (139382646): cytoplasmic dynein 2 heavy chain 1 [K10414]
- 139376284: dynein, cytoplasmic 1, intermediate chain 2a-like isoform X1 [K10415]
- 139380441: dynein, cytoplasmic 1, intermediate chain 2a isoform X1 [K10415]
- dync1i1b (139386699): cytoplasmic dynein 1 intermediate chain 1 isoform X1 [K10415]
- 139386935: dynein, cytoplasmic 1, intermediate chain 2a-like isoform X1 [K10415]
- 139391907: cytoplasmic dynein 1 intermediate chain 1-like [K10415]
- 139396421: cytoplasmic dynein 1 intermediate chain 1-like [K10415]
- 139396475: cytoplasmic dynein 1 intermediate chain 1-like [K10415]
- 139398076: dynein, cytoplasmic 1, intermediate chain 2a-like isoform X1 [K10415]
- dync1li1 (139373683): cytoplasmic dynein 1 light intermediate chain 1 isoform X1 [K10416]
- 139384982: cytoplasmic dynein 1 light intermediate chain 2-like isoform X1 [K10416]
- 139405699: cytoplasmic dynein 1 light intermediate chain 1-like [K10416]
- 139411374: cytoplasmic dynein 1 light intermediate chain 2-like isoform X1 [K10416]
- dync2li1 (139381563): cytoplasmic dynein 2 light intermediate chain 1 isoform X1 [K10417]
- dynll2a (139382561): dynein, light chain, LC8-type 2a [K10418]
- 139385996: dynein light chain 2, cytoplasmic [K10418]
- dynll1 (139389369): dynein light chain 1, cytoplasmic [K10418]
- 139411031: dynein light chain 1, cytoplasmic-like [K10418]
- 139417893: dynein light chain 2, cytoplasmic isoform X1 [K10418]
- dynlrb1 (139370708): dynein light chain roadblock-type 1 isoform X1 [K10419]
- 139382325: dynein light chain roadblock-type 2-like [K10419]
- 139406430: dynein light chain roadblock-type 2 [K10419]
- 139372996: dynein light chain Tctex-type 3-like [K10420]
- dynlt1a (139374344): dynein light chain Tctex-type 1 [K10420]
- 139404042: dynein light chain Tctex-type 1-like [K10420]
- dynlt1b (139407233): dynein light chain Tctex-type 1 [K10420]
- 139412852: dynein light chain Tctex-type 3-like [K10420]
- dctn2 (139371429): dynactin subunit 2 [K10424]
- 139413222: dynactin subunit 2-like isoform X1 [K10424]
- 139364822: dynactin subunit 3-like [K10425]
- 139392149: dynactin subunit 3-like [K10425]
- 139366583: dynactin subunit 4 isoform X1 [K10426]
- 139391227: dynactin subunit 4-like isoform X1 [K10426]
- 139365260: dynactin subunit 5-like [K10427]
- 139422367: dynactin subunit 5 isoform X1 [K10427]
- 139374091: dynactin subunit 6-like [K10428]
- dctn6 (139379498): dynactin subunit 6 [K10428]
- 139394627: dynactin subunit 6-like [K10428]
- map1lc3cl (139366458): microtubule-associated proteins 1A/1B light chain 3C [K10435]
- 139370540: microtubule-associated proteins 1A/1B light chain 3C-like [K10435]
- map1lc3b (139370593): microtubule-associated proteins 1A/1B light chain 3B [K10435]
- 139387193: microtubule-associated proteins 1A/1B light chain 3B [K10435]
- map1lc3a (139413204): microtubule-associated proteins 1A/1B light chain 3A [K10435]
- 139423867: microtubule-associated proteins 1A/1B light chain 3C-like [K10435]
- 139371564: alanyl (membrane) aminopeptidase-like b [K11140; EC 3.4.11.2]
- anpepb.1 (139381696): alanyl (membrane) aminopeptidase b, tandem duplicate 1 [K11140; EC 3.4.11.2]
- 139381702: aminopeptidase N [K11140; EC 3.4.11.2]
- 139384444: aminopeptidase N-like isoform X1 [K11140; EC 3.4.11.2]
- 139384493: aminopeptidase N-like [K11140; EC 3.4.11.2]
- 139416001: aminopeptidase N-like [K11140; EC 3.4.11.2]
- 139389390: nitric oxide synthase 1-like [K13240; EC 1.14.13.39]
- nos1 (139412099): nitric oxide synthase 1 isoform X1 [K13240; EC 1.14.13.39]
- 139372615: vesicle-associated membrane protein 2-like [K13504]
- 139392090: vesicle-associated membrane protein 2-like [K13504]
- vamp3 (139413471): vesicle-associated membrane protein 3 [K13505]
- 139373846: syntaxin-12-like isoform X1 [K13813]
- 139365000: coronin-1A-like [K13882]
- 139421480: coronin-1A-like [K13882]
- 139382926: RILP-like protein 1 [K13883]
- 139408306: lysozyme C II [K13915; EC 3.2.1.17]
- 139408307: lysozyme C II [K13915; EC 3.2.1.17]
- actr1b (139388787): actin related protein 1B [K16575]
- 139389869: beta-centractin [K16575]
- 139408521: beta-centractin-like [K16575]
- 139410883: beta-centractin-like isoform X1 [K16575]
- 139407304: actin-related protein 10-like [K16576]
- 139415344: actin-related protein 10-like [K16576]
- 139375245: thrombospondin 1 [K16857]
- 139384062: thrombospondin 1 [K16857]
- 139407397: thrombospondin 1 [K16857]
- 139414907: thrombospondin 1 [K16857]
- 139382186: autophagy-related protein 16-1 [K17890]
- 139376130: oxysterol-binding protein-related protein 1-like isoform X1 [K20174]
- 139386832: oxysterol-binding protein-related protein 1 isoform X1 [K20174]
- 139423227: vacuolar protein sorting-associated protein 11 [K20179]
- vps16 (139412814): vacuolar protein sorting-associated protein 16 [K20180]
- 139410937: vacuolar protein sorting-associated protein 33A-like [K20182]
- 139367167: vacuolar protein sorting-associated protein 41 homolog [K20184]
- atg16l2 (139383018): autophagy-related protein 16-2 [K20868]
- 139365064: dynamin-2 isoform X1 [K23484; EC 3.6.5.5]
- 139370225: dynamin-2-like [K23484; EC 3.6.5.5]
- 139421539: dynamin-2-like isoform X1 [K23484; EC 3.6.5.5]
- 139424204: dynamin-2-like [K23484; EC 3.6.5.5]
- 139413337: bactericidal permeability-increasing protein-like [K25374]
- ccz1 (139376744): vacuolar fusion protein CCZ1, animal type [K27045]
